Exchange/demand reaction in Streptococcus vestibularis ATCC 49124
Subsystem of AGORA2 Streptococcus vestibularis ATCC 49124, a genome-scale metabolic model of Streptococcus vestibularis ATCC 49124, version 2.01. It holds 132 reactions and 117 genes.

- ATP + H2O -> ADP + H+ + phosphate in the cytosol. Demand for ATP, Cytosolic, no gene assigned.
- -> DNA replication in the cytosol. DNA replication, encoded by (scpB or HMPREF9425_RS07780) and HMPREF9425_RS00060 and HMPREF9425_RS04150 and HMPREF9425_RS07565 and HMPREF9425_RS04765 and HMPREF9425_RS04030 and HMPREF9425_RS07785 and HMPREF9425_RS06395 and (WP_003095913.1 or EL076_RS08575 or HMPREF9425_RS01200) and HMPREF9425_RS06795 and unknown gene and HMPREF9425_RS02840 and HMPREF9425_RS02275 and HMPREF9425_RS05795 and HMPREF9425_RS00065 and (HMPREF9425_RS02495 or WP_003093952.1 or WP_003097612.1) and (HMPREF9425_RS02635 or WP_003096542.1) and HMPREF9425_RS03980 and unknown gene and HMPREF9425_RS06400 and unknown gene and (WP_003096874.1 or HMPREF9425_RS03615) and HMPREF9425_RS03540.
- -> Protein biosynthesis in the cytosol. Protein biosynthesis, encoded by HMPREF9425_RS00425 and HMPREF9425_RS04115 and HMPREF9425_RS08000 and HMPREF9425_RS04335 and HMPREF9425_RS01865 and HMPREF9425_RS05675 and unknown genes and HMPREF9425_RS04330 and HMPREF9425_RS06620 and HMPREF9425_RS05925 and HMPREF9425_RS07150 and HMPREF9425_RS00465 and HMPREF9425_RS00265 and HMPREF9425_RS01195 and HMPREF9425_RS00535 and (HMPREF9425_RS03545 or HMPREF9425_RS03550) and HMPREF9425_RS00895 and HMPREF9425_RS00420 and HMPREF9425_RS00510 and HMPREF9425_RS00495 and HMPREF9425_RS06490 and HMPREF9425_RS00120 and HMPREF9425_RS00270 and HMPREF9425_RS07000 and unknown gene and HMPREF9425_RS06730 and HMPREF9425_RS05450 and (HMPREF9425_RS02845 or WP_003096612.1) and HMPREF9425_RS00455 and HMPREF9425_RS08290 and HMPREF9425_RS00340 and HMPREF9425_RS00415 and HMPREF9425_RS08730 and HMPREF9425_RS08680 and HMPREF9425_RS00935 and (HMPREF9425_RS00220 or HMPREF9425_RS08970) and HMPREF9425_RS07145 and HMPREF9425_RS00445 and HMPREF9425_RS00500 and HMPREF9425_RS01855 and HMPREF9425_RS00490 and HMPREF9425_RS00435 and HMPREF9425_RS02325 and HMPREF9425_RS00485 and HMPREF9425_RS01860 and HMPREF9425_RS00540 and HMPREF9425_RS00440 and HMPREF9425_RS07545 and HMPREF9425_RS00515 and HMPREF9425_RS00885 and HMPREF9425_RS08770 and HMPREF9425_RS01205 and HMPREF9425_RS00475 and unknown gene and HMPREF9425_RS06625 and HMPREF9425_RS05690 and HMPREF9425_RS00460 and HMPREF9425_RS00205 and HMPREF9425_RS00480 and HMPREF9425_RS06725 and HMPREF9425_RS06960 and HMPREF9425_RS06860 and HMPREF9425_RS00550 and unknown gene and HMPREF9425_RS00470 and HMPREF9425_RS08775 and HMPREF9425_RS00290 and HMPREF9425_RS02625 and HMPREF9425_RS00280 and HMPREF9425_RS00505 and HMPREF9425_RS00450 and HMPREF9425_RS08550 and HMPREF9425_RS01035 and HMPREF9425_RS00650 and HMPREF9425_RS00430 and HMPREF9425_RS01040.
- -> RNA transcription in the cytosol. RNA transcription, encoded by HMPREF9425_RS07465 and (rpoD or HMPREF9425_RS02640) and HMPREF9425_RS00545 and (HMPREF9425_RS00915 or rnpA) and HMPREF9425_RS00665 and HMPREF9425_RS00660 and HMPREF9425_RS04210 and HMPREF9425_RS07120 and HMPREF9425_RS04215 and (WP_003098320.1 or HMPREF9425_RS03535 or WP_003094778.1) and HMPREF9425_RS02900 and unknown genes.
Boundary reactions, cytosol, leaves the system: 2-(Hydroxymethyl)phenol; 5-deoxyribose; Hydroquinone; Sodium; teichuronic acid (GlcA + GalNac, 45 repeating unit).
Boundary reactions, cytosol, both ways: 4,5-dihydroxy-2,3-pentanedione; Produced biomass; Peptidoglycan polymer (n-1 subunits).
Boundary reactions, extracellular space, both ways: 1,2-Diacyl-sn-glycerol (dioctadecanoyl, n-C18:0); meso-2,6-Diaminoheptanedioate; 7-Aminoclonazepam; chenodeoxycholate; Acetate; Acetaldehyde; N-acetyl-D-glucosamine; (R)-Acetoin; Adenosylcobalamin; L-alanyl-L-aspartate; L-alanyl-L-glutamine; L-alanyl-L-glutamate; L-alanylglycine; L-alanyl-L-histidine; L-alanyl-L-leucine; L-alanyl-L-threonine; 7-Amino Nitrozepam; L-arabinose; Arbutin; Biotin; benzoate; Benzamide; calcium(2+); Cadmium; cellobiose; L-cysteinylglycine; Chloramphenicol; Cholate; Chloride; Carbon dioxide; Co2+; Cu2+; L-cysteine; Clonazepam; deoxycholic acid; Gemcitabine; 2,2-Difluorodeoxyuridine; glycochenodeoxycholate; Diacetyl; Ethanol; Fe2+; Fe3+; Folate; Formate; D-Fructose; D-Galactose; galactitol; D-Glucosamine; glycocholate; D-glucose; L-glutamine; Glycine; Glycyl-L-asparagine; Glycyl-L-aspartate; glycine betaine; Gly-Cys; Glycyl-L-glutamine; Glycyl-L-glutamate; Glycylleucine; Glycyl-L-methionine; Glycylphenylalanine; Glycylproline; Glycyl-L-tyrosine; proton; Water; Hg2+; L-histidine; L-isoleucine; potassium; L-lactate; Lactulose; Lactose; L-leucine; Maltose; Maltohexaose; maltotriose; D-Mannose; D-Methionine; L-methionine; L-methionyl-L-alanine; L-methionine-R-sulfoxide; L-Methionine Sulfoxide; magnesium; Mn2+; D-Mannitol; Menaquinone 7; Sodium; Nicotinate; Nitrosochloramphenicol; Ammonium; NMN; Nitrazepam, Benzalin, Neozepam; O2; Lead; Protoheme; hydrogenphosphate; (R)-Pantothenate; L-proline; Putrescine; Pyridoxine; Ubiquinone-8; Riboflavin; Salicin; D-glucitol; Siroheme; sulfate; Spermidine; Succinate; Sucrose; Taurine; taurocholate; taurochenodeoxycholate; Taurodeoxycholic acid; Thiamin; Trehalose; uracil; Urea; L-valine; Xanthine; Zinc.

Genes: scpB, HMPREF9425_RS07780, HMPREF9425_RS00060, HMPREF9425_RS04150, HMPREF9425_RS07565, HMPREF9425_RS04765, HMPREF9425_RS04030, HMPREF9425_RS07785, HMPREF9425_RS06395, WP_003095913.1, EL076_RS08575, HMPREF9425_RS01200, HMPREF9425_RS06795, HMPREF9425_RS02840, HMPREF9425_RS02275, HMPREF9425_RS05795, HMPREF9425_RS00065, HMPREF9425_RS02495, WP_003093952.1, WP_003097612.1, HMPREF9425_RS02635, WP_003096542.1, HMPREF9425_RS03980, HMPREF9425_RS06400, WP_003096874.1, HMPREF9425_RS03615, HMPREF9425_RS03540, HMPREF9425_RS00425, HMPREF9425_RS04115, HMPREF9425_RS08000, HMPREF9425_RS04335, HMPREF9425_RS01865, HMPREF9425_RS05675, HMPREF9425_RS04330, HMPREF9425_RS06620, HMPREF9425_RS05925, HMPREF9425_RS07150, HMPREF9425_RS00465, HMPREF9425_RS00265, HMPREF9425_RS01195, HMPREF9425_RS00535, HMPREF9425_RS03545, HMPREF9425_RS03550, HMPREF9425_RS00895, HMPREF9425_RS00420, HMPREF9425_RS00510, HMPREF9425_RS00495, HMPREF9425_RS06490, HMPREF9425_RS00120, HMPREF9425_RS00270, HMPREF9425_RS07000, HMPREF9425_RS06730, HMPREF9425_RS05450, HMPREF9425_RS02845, WP_003096612.1, HMPREF9425_RS00455, HMPREF9425_RS08290, HMPREF9425_RS00340, HMPREF9425_RS00415, HMPREF9425_RS08730, HMPREF9425_RS08680, HMPREF9425_RS00935, HMPREF9425_RS00220, HMPREF9425_RS08970, HMPREF9425_RS07145, HMPREF9425_RS00445, HMPREF9425_RS00500, HMPREF9425_RS01855, HMPREF9425_RS00490, HMPREF9425_RS00435, HMPREF9425_RS02325, HMPREF9425_RS00485, HMPREF9425_RS01860, HMPREF9425_RS00540, HMPREF9425_RS00440, HMPREF9425_RS07545, HMPREF9425_RS00515, HMPREF9425_RS00885, HMPREF9425_RS08770, HMPREF9425_RS01205, HMPREF9425_RS00475, HMPREF9425_RS06625, HMPREF9425_RS05690, HMPREF9425_RS00460, HMPREF9425_RS00205, HMPREF9425_RS00480, HMPREF9425_RS06725, HMPREF9425_RS06960, HMPREF9425_RS06860, HMPREF9425_RS00550, HMPREF9425_RS00470, HMPREF9425_RS08775, HMPREF9425_RS00290, HMPREF9425_RS02625, HMPREF9425_RS00280, HMPREF9425_RS00505, HMPREF9425_RS00450, HMPREF9425_RS08550, HMPREF9425_RS01035, HMPREF9425_RS00650, HMPREF9425_RS00430, HMPREF9425_RS01040, HMPREF9425_RS07465, rpoD, HMPREF9425_RS02640, HMPREF9425_RS00545, HMPREF9425_RS00915, rnpA, HMPREF9425_RS00665, HMPREF9425_RS00660, HMPREF9425_RS04210, HMPREF9425_RS07120, HMPREF9425_RS04215, WP_003098320.1, HMPREF9425_RS03535, WP_003094778.1, HMPREF9425_RS02900